Pathway: Endocytosis - Luidia clathrata (European starfish)
KEGG pathway arun04144
Organism: Luidia clathrata (European starfish) (Eukaryotes > Animals > other Deuterostomes > Echinoderms)
The steps and any description are KEGG's general ones. This genome's genes are matched to them by orthology.
Class: Cellular Processes > Transport and catabolism

## Interactions and regulation (reference wiring, genes placed by orthology)
117291208 [TGFBR1]/117288165 [TGFBR2] phosphorylates 117288178 [SMAD2]/117287823 [SMAD3].
The complex of 117296470 [SH3KBP1] + 117295776 [SH3GL]/117302964 [SH3GLB1] + 117301445 [CBL] binds 117291615 [EGFR]/117301776 [FGFR2].
The complex of 117292915 [EPN] + 117297446 [EPS15] binds 117291615 [EGFR]/117301776 [FGFR2].
117301445 [CBL] group (117301445 [CBL], 117295643 [NEDD4], 117292195 [TRAF6], 117291105 [RNF41], 117292662 [SMURF], 117289127 [WWP1]) ubiquitinates 117291615 [EGFR]/117301776 [FGFR2].
117304450 [SRC] phosphorylates 117292483 [CAV1]/117297857 [CAV1].
117296144 [VPS45] binds 117307363 [RBSN].
117307363 [RBSN] binds 117307408 [EHD1].
117307408 [EHD1] binds 117305696 [RAB11FIP1_2_5].
117305696 [RAB11FIP1_2_5] binds 117287898 [RAB11B].
117288473 [CHMP5] binds 117288326 [VPS4]/117289638 [VPS4].
117288326 [VPS4]/117289638 [VPS4] binds 117297010 [VTA1].
117294962 [CHMP7] binds 117289311 [CHMP4A_B].
117289311 [CHMP4A_B] binds 117288237 [PDCD6IP].
117289202 [CHMP1]/117296562 [CHMP1] binds the complex of 117288326 [VPS4]/117289638 [VPS4] + 117297010 [VTA1] and 117291836 [CHMP2A]/117296997 [CHMP2B].
117292547 [HGS] binds 117300697 [STAM].
117303395 [FAM125] binds 117288237 [PDCD6IP].

## Genes
117299426: ADP-ribosylation factor 6 [K07941]
117287775: phosphatidylinositol 4-phosphate 5-kinase type-1 beta-like isoform X1 [K00889; EC 2.7.1.68]
117303352: phosphatidylinositol 4-phosphate 5-kinase-like protein 1 [K13712; EC 2.7.1.68]
117291268: phospholipase D1-like [K01115; EC 3.1.4.4]
117302986: dynamin-1-like isoform X1 [K01528; EC 3.6.5.5]
117300838: clathrin light chain B-like [K04644]
117290399: clathrin heavy chain 1 [K04646]
117305013: AP-2 complex subunit alpha-2-like isoform X1 [K11824]
117290170: AP-1 complex subunit beta-1-like isoform X1 [K11825]
117302197: AP-2 complex subunit mu [K11826]
117291726: AP-2 complex subunit sigma [K11827]
117291208: TGF-beta receptor type-1-like [K04674; EC 2.7.11.30]
117288165: TGF-beta receptor type-2-like [K04388; EC 2.7.11.30]
117297579: zinc finger FYVE domain-containing protein 9-like isoform X1 [K04679]
117288178: mothers against decapentaplegic homolog 2-like [K04500]
117287823: mothers against decapentaplegic homolog 3-like isoform X1 [K23605]
117291615: epidermal growth factor receptor-like isoform X1 [K04361; EC 2.7.10.1]
117301776: fibroblast growth factor receptor 2-like [K05093; EC 2.7.10.1]
117301445: E3 ubiquitin-protein ligase CBL-B-B-like isoform X1 [K04707; EC 2.3.2.27]
117296470: SH3 domain-containing kinase-binding protein 1-like isoform X1 [K12470]
117295776: endophilin-A2-like isoform X1 [K11247]
117302964: endophilin-B1-like isoform X1 [K11248]
117288391: myc box-dependent-interacting protein 1-like [K12562]
117292915: epsin-1-like [K12471]
117297446: epidermal growth factor receptor substrate 15-like 1 isoform X1 [K12472]
117293767: spartin-like [K19366]
117295643: E3 ubiquitin-protein ligase NEDD4-like isoform X1 [K10591; EC 2.3.2.26]
117292195: TNF receptor-associated factor 6-like [K03175; EC 2.3.2.27]
117291105: E3 ubiquitin-protein ligase NRDP1-like [K11981; EC 2.3.2.27]
117292662: E3 ubiquitin-protein ligase SMURF2-like [K04678; EC 2.3.2.26]
117289127: NEDD4-like E3 ubiquitin-protein ligase WWP1 [K05633; EC 2.3.2.26]
117290293: low density lipoprotein receptor adapter protein 1-B-like [K12474]
117296857: low density lipoprotein receptor adapter protein 1-like isoform X1 [K12474]
117290782: beta-adrenergic receptor kinase 2-like isoform X1 [K00910; EC 2.7.11.15]
117294576: G protein-coupled receptor kinase 5-like isoform X1 [K08291; EC 2.7.11.16]
117298642: arrestin red cell-like [K04439]
117298531: actin-related protein 2-B isoform X1 [K17260]
117291439: actin-related protein 3 [K18584]
117293072: actin-related protein 2/3 complex subunit 1A-like [K05757]
117300149: actin-related protein 2/3 complex subunit 2-like [K05758]
117290931: actin-related protein 2/3 complex subunit 3-A-like [K05756]
117306782: actin-related protein 2/3 complex subunit 4 [K05755]
117303169: actin-related protein 2/3 complex subunit 5-B-like [K05754]
117287907: heat shock cognate 71 kDa protein-like [K03283]
117288505: heat shock cognate 71 kDa protein [K03283]
117292293: heat shock 70 kDa protein IV-like [K03283]
117295461: heat shock 70 kDa protein IV-like [K03283]
117306171: WASH complex subunit 4-like [K18465]
117304664: WASH complex subunit 5-like [K18464]
117292298: WASH complex subunit 2-like [K18462]
117302885: WASH complex subunit 1-like [K18461]
117291650: WASH complex subunit 3-like [K18463]
117306742: F-actin-capping protein subunit alpha-like [K10364]
117302232: F-actin-capping protein subunit beta-like [K10365]
117290445: vacuolar protein sorting-associated protein 29 isoform X1 [K18467]
117299445: vacuolar protein sorting-associated protein 26B-like isoform X1 [K18466]
117289007: vacuolar protein sorting-associated protein 35-like [K18468]
117296460: sorting nexin-12-like [K17918]
117288445: ubiquitin carboxyl-terminal hydrolase 8-like [K11839; EC 3.4.19.12]
117303820: STAM-binding protein-like [K11866; EC 3.4.19.12]
117306628: ras-related protein Rab-7a [K07897; EC 3.6.5.2]
117292547: hepatocyte growth factor-regulated tyrosine kinase substrate-like isoform X1 [K12182]
117300697: signal transducing adapter molecule 2-like [K04705]
117290257: tumor susceptibility gene 101 protein-like [K12183]
117303395: multivesicular body subunit 12B-like [K12186]
117304422: vacuolar protein sorting-associated protein 28 homolog [K12184]
117290337: vacuolar protein sorting-associated protein 37B-like [K12185]
117293978: vacuolar protein sorting-associated protein 37A-like [K12185]
117300082: vacuolar-sorting protein SNF8-like [K12188]
117293266: vacuolar protein-sorting-associated protein 36-like [K12190]
117291435: vacuolar protein-sorting-associated protein 25-like [K12189]
117292316: charged multivesicular body protein 6-A-like [K12195]
117289311: charged multivesicular body protein 4b-like [K12194]
117295174: charged multivesicular body protein 3-like [K12193]
117291836: charged multivesicular body protein 2a-like [K12191]
117296997: charged multivesicular body protein 2b-like [K12192]
117294962: charged multivesicular body protein 7-like [K15053]
117288326: vacuolar protein sorting-associated protein 4-like isoform X1 [K12196]
117289638: vacuolar protein sorting-associated protein 4B-like [K12196]
117297010: vacuolar protein sorting-associated protein VTA1 homolog [K12199]
117289202: charged multivesicular body protein 1a-like [K12197]
117296562: charged multivesicular body protein 1b-like isoform X1 [K12197]
117288473: charged multivesicular body protein 5-like [K12198]
117289352: IST1 homolog [K19476]
117288237: programmed cell death 6-interacting protein-like [K12200]
117296387: cation-independent mannose-6-phosphate receptor-like [K06564]
117295406: sorting nexin-2-like [K17917]
117290998: sorting nexin-6-like [K17920]
117307005: sorting nexin-5-like [K17920]
117304450: tyrosine-protein kinase SRK3-like [K05704; EC 2.7.10.2]
117307353: ras-like GTP-binding protein RHO [K04513]
117293860: folate receptor beta-like [K13649]
117292483: caveolin-1-like isoform X1 [K06278]
117297857: caveolin-3-like [K06278]
117306799: early endosome antigen 1-like isoform X1 [K12478]
117291137: ras-related protein Rab-5B-like [K07888]
117290850: rab GTPase-binding effector protein 1-like isoform X1 [K12480]
117307363: rabenosyn-5-like isoform X1 [K12481]
117303696: RUN and FYVE domain-containing protein 2-like isoform X1 [K12482]
117307408: EH domain-containing protein 1-like [K12483]
117296144: vacuolar protein sorting-associated protein 45-like [K12479]
117288297: sorting nexin-4-like isoform X1 [K17919]
117289053: ras-related protein Rab-31-like [K07891]
117289739: ras-related protein Rab-22A-like [K07891]
117304665: ras-related protein Rab-10-like isoform X1 [K07903]
117288587: ras-related protein Rab-8A-like isoform X1 [K07901]
117290675: ras-related protein Rab-35-like [K07876]
117287898: ras-related protein Rab-11B [K07905]
117305696: rab11 family-interacting protein 2-like isoform X1 [K12484]
117294562: protrudin-like [K19368]
117299843: kinesin heavy chain-like isoform X1 [K10396; EC 5.6.1.3]
117292651: rab11 family-interacting protein 4B-like isoform X1 [K12485]
117299831: partitioning defective 3 homolog isoform X1 [K04237]
117289240: partitioning defective 6 homolog beta-like [K06093]
117302198: protein kinase C iota type-like [K06069; EC 2.7.11.13]
117295278: cell division control protein 42 homolog [K04393]
117302107: cell division control protein 42 homolog [K04393]
117290991: ARF GTPase-activating protein GIT2-like isoform X1 [K12487]
117300837: arf-GAP with SH3 domain, ANK repeat and PH domain-containing protein 2-like isoform X1 [K12488]
117302416: arf-GAP with coiled-coil, ANK repeat and PH domain-containing protein 2-like isoform X1 [K12489]
117288123: arf-GAP with GTPase, ANK repeat and PH domain-containing protein 1-like isoform X1 [K12491]
117304328: ADP-ribosylation factor GTPase-activating protein 1-like isoform X1 [K12492]
117291575: ADP-ribosylation factor GTPase-activating protein 2-like isoform X1 [K12493]
117303639: PH and SEC7 domain-containing protein 2-like isoform X1 [K12494]
117307013: IQ motif and SEC7 domain-containing protein 1-like isoform X1 [K12495]
117292732: cytohesin-1-like isoform X1 [K18441]
117304449: brefeldin A-inhibited guanine nucleotide-exchange protein 1-like [K18442]
117303743: Golgi-specific brefeldin A-resistance guanine nucleotide exchange factor 1-like isoform X1 [K18443]
117300352: ADP-ribosylation factor 1 [K07937]
117307163: ADP-ribosylation factor 4-like [K07939]
